Coenzyme metabolism > NAD/NADP biosynthesis > nicotinamide/nicotinate mononucleotide adenylyltransferase
Aegilops tauschii, MapMan bin assignment (PLAZA 5.0)

Identifier: 7.9.3
Parent bin: Coenzyme metabolism > NAD/NADP biosynthesis

Genes assigned to this bin (1):
- AET6Gv20942100
